Organism: Helicobacter pullorum MIT 98-5489
Category: Metabolic
Propagated by homology from PW002072

## Reactions among these elements
1. Adenosine monophosphate + Pyrophosphate <=> Adenine + Phosphoribosyl pyrophosphate; enzyme: Adenine phosphoribosyltransferase, adenine phosphoribosyltransferase
2. Adenosine + Water => β-D-ribofuranose + Adenine; enzyme: riboflavin synthase

## Proteins
NADH-quinone oxidoreductase subunit H; riboflavin synthase; Adenine phosphoribosyltransferase; ATP synthase subunit alpha

## Genes in the diagram
HPMG_00456, nuoH, ribE, apt, atpA

## Compounds and other labels in the diagram
Adenine; Adenosine; Adenosine monophosphate; D-Ribose 5-phosphate; Hydrogen Ion; Magnesium; Phosphoribosyl pyrophosphate; Protein; Pyrophosphate; Water; β-D-ribofuranose

## Description
Adenosine is first incorporated into the cytosol through either a nupG or a nupC transporter. Once in the cytosol, adenosine is degraded into adenine by reacting with a water and a adenosine nucleosidase, releasing a D-ribofuranose and a adenine. The adenine then reacts with a PRPP through a adenine phosphoribosyltransferase resulting in the release of a pyrophosphate and an AMP . The AMP in turn reacts with a water molecule through a AMP nucleosidase resulting in the release of a D-ribofuranose 5-phosphate and a adenine.

Pathway: Adenine and Adenosine Salvage III (PW548972)